# Clcn3
Organism: Rattus norvegicus (translated from human by orthology)
Evidence: text mining, prediction, high-throughput screens or automatic expansion of pathway diagrams; not curated as such by hand
Identifier: P51792
Protein name: H(+)/Cl(-) exchange transporter 3

Text-mined or predicted regulation:
- Src (Proto-oncogene tyrosine-protein kinase Src) acts on Clcn3 [REACH; PMID 26877779]
- Transcription factors without a cited paper, each regulates transcription of Clcn3: A0A0G2K331, A0A8I5ZY95, A6HJ62, A6IXY6, A6K2T4, A6KCI3, Arid3a, Atf7, Bach2, Cdx2, Cebpd, Crem, Foxj2, Foxk2, Foxp1, Hmbox1, Irf2, Mafg, Mnt, Mxi1, Nfe2, Nfya, Nr1h2, Pax6, Pknox1, Smad1, Sox6, Tbp, Tcf7l2, Yy1, Zeb2 [ReMap, DoRothEA confidence D]; A0A8I5ZMQ8 [ARACNe-GTEx, PAZAR, DoRothEA confidence D]; Creb1 [HOCOMOCO, ReMap, DoRothEA confidence C]; Ets1, Fos, Foxa1, Gata3, Tfap2c [PAZAR, DoRothEA confidence D]; Gata1, Tal1 [ENCODE-proximal, ReMap, DoRothEA confidence D]; Gata2 [ENCODE-proximal, PAZAR, DoRothEA confidence D]; Sox9 [ARACNe-GTEx, ReMap, DoRothEA confidence C]
- Phosphorylation at Tyr342 by Src [REACH; PMID 26877779]